Transport, Inner Membrane in Lampropedia hyalina DSM 16112
Subsystem of EMBL GEMs Lampropedia hyalina DSM 16112, a genome-scale metabolic model of Lampropedia hyalina DSM 16112. It holds 147 reactions and 69 genes.
The model file names no subsystems; reactions are grouped by the subsystem or pathway that their identifiers have in BiGG, VMH, KEGG or MetaCyc, so a group may be only a fragment of its pathway.

- 1,2-Diacyl-sn-glycerol (didodecanoyl, n-C12:0) [periplasm] => 1,2-Diacyl-sn-glycerol (didodecanoyl, n-C12:0) [cytosol]. 1,2 diacylglycerol transport via flipping (periplasm to cytoplasm, n-C12:0), no gene assigned.
- 1,2-Diacyl-sn-glycerol (ditetradecanoyl, n-C14:0) [periplasm] => 1,2-Diacyl-sn-glycerol (ditetradecanoyl, n-C14:0) [cytosol]. 1,2 diacylglycerol transport via flipping (periplasm to cytoplasm, n-C14:0), no gene assigned.
- 1,2-Diacyl-sn-glycerol (ditetradec-7-enoyl, n-C14:1) [periplasm] => 1,2-Diacyl-sn-glycerol (ditetradec-7-enoyl, n-C14:1) [cytosol]. 1,2 diacylglycerol transport via flipping (periplasm to cytoplasm, n-C14:1), no gene assigned.
- 1,2-Diacyl-sn-glycerol (dihexadecanoyl, n-C16:0) [periplasm] => 1,2-Diacyl-sn-glycerol (dihexadecanoyl, n-C16:0) [cytosol]. 1,2 diacylglycerol transport via flipping (periplasm to cytoplasm, n-C16:0), no gene assigned.
- 1,2-Diacyl-sn-glycerol (dihexadec-9-enoyl, n-C16:1) [periplasm] => 1,2-Diacyl-sn-glycerol (dihexadec-9-enoyl, n-C16:1) [cytosol]. 1,2 diacylglycerol transport via flipping (periplasm to cytoplasm, n-C16:1), no gene assigned.
- 1,2-Diacyl-sn-glycerol (dioctadecanoyl, n-C18:0) [periplasm] => 1,2-Diacyl-sn-glycerol (dioctadecanoyl, n-C18:0) [cytosol]. 1,2 diacylglycerol transport via flipping (periplasm to cytoplasm, n-C18:0), no gene assigned.
- 1,2-Diacyl-sn-glycerol (dioctadec-11-enoyl, n-C18:1) [periplasm] => 1,2-Diacyl-sn-glycerol (dioctadec-11-enoyl, n-C18:1) [cytosol]. 1,2 diacylglycerol transport via flipping (periplasm to cytoplasm, n-C18:1), no gene assigned.
- 2-Acyl-sn-glycero-3-phosphoethanolamine (n-C12:0) [periplasm] => 2-Acyl-sn-glycero-3-phosphoethanolamine (n-C12:0) [cytosol]. 2-Acyl-sn-glycero-3-phosphoethanolamine (n-C12:0) transporter via facilitated diffusion (periplasm), encoded by WP_073353595.1.
- 2-Acyl-sn-glycero-3-phosphoethanolamine (n-C14:0) [periplasm] => 2-Acyl-sn-glycero-3-phosphoethanolamine (n-C14:0) [cytosol]. 2-Acyl-sn-glycero-3-phosphoethanolamine (n-C14:0) transporter via facilitated diffusion (periplasm), encoded by WP_073353595.1.
- 2-Acyl-sn-glycero-3-phosphoethanolamine (n-C14:1) [periplasm] => 2-Acyl-sn-glycero-3-phosphoethanolamine (n-C14:1) [cytosol]. 2-Acyl-sn-glycero-3-phosphoethanolamine (n-C14:1) transporter via facilitated diffusion (periplasm), encoded by WP_073353595.1.
- 2-Acyl-sn-glycero-3-phosphoethanolamine (n-C16:0) [periplasm] => 2-Acyl-sn-glycero-3-phosphoethanolamine (n-C16:0) [cytosol]. 2-Acyl-sn-glycero-3-phosphoethanolamine (n-C16:0) transporter via facilitated diffusion (periplasm), encoded by WP_073353595.1.
- 2-Acyl-sn-glycero-3-phosphoethanolamine (n-C16:1) [periplasm] => 2-Acyl-sn-glycero-3-phosphoethanolamine (n-C16:1) [cytosol]. 2-Acyl-sn-glycero-3-phosphoethanolamine (n-C16:1) transporter via facilitated diffusion (periplasm), encoded by WP_073353595.1.
- 2-Acyl-sn-glycero-3-phosphoethanolamine (n-C18:0) [periplasm] => 2-Acyl-sn-glycero-3-phosphoethanolamine (n-C18:0) [cytosol]. 2-Acyl-sn-glycero-3-phosphoethanolamine (n-C18:0) transporter via facilitated diffusion (periplasm), encoded by WP_073353595.1.
- 2-Acyl-sn-glycero-3-phosphoethanolamine (n-C18:1) [periplasm] => 2-Acyl-sn-glycero-3-phosphoethanolamine (n-C18:1) [cytosol]. 2-Acyl-sn-glycero-3-phosphoethanolamine (n-C18:1) transporter via facilitated diffusion (periplasm), encoded by WP_073353595.1.
- 2-Acyl-sn-glycero-3-phosphoglycerol (n-C12:0) [periplasm] => 2-Acyl-sn-glycero-3-phosphoglycerol (n-C12:0) [cytosol]. 2-Acyl-sn-glycero-3-phosphoglycerol (n-C12:0) transporter via facilitated diffusion (periplasm), encoded by WP_073353595.1.
- 2-Acyl-sn-glycero-3-phosphoglycerol (n-C14:0) [periplasm] => 2-Acyl-sn-glycero-3-phosphoglycerol (n-C14:0) [cytosol]. 2-Acyl-sn-glycero-3-phosphoglycerol (n-C14:0) transporter via facilitated diffusion (periplasm), encoded by WP_073353595.1.
- 2-Acyl-sn-glycero-3-phosphoglycerol (n-C14:1) [periplasm] => 2-Acyl-sn-glycero-3-phosphoglycerol (n-C14:1) [cytosol]. 2-Acyl-sn-glycero-3-phosphoglycerol (n-C14:1) transporter via facilitated diffusion (periplasm), encoded by WP_073353595.1.
- 2-Acyl-sn-glycero-3-phosphoglycerol (n-C16:0) [periplasm] => 2-Acyl-sn-glycero-3-phosphoglycerol (n-C16:0) [cytosol]. 2-Acyl-sn-glycero-3-phosphoglycerol (n-C16:0) transporter via facilitated diffusion (periplasm), encoded by WP_073353595.1.
- 2-Acyl-sn-glycero-3-phosphoglycerol (n-C16:1) [periplasm] => 2-Acyl-sn-glycero-3-phosphoglycerol (n-C16:1) [cytosol]. 2-Acyl-sn-glycero-3-phosphoglycerol (n-C16:1) transporter via facilitated diffusion (periplasm), encoded by WP_073353595.1.
- 2-Acyl-sn-glycero-3-phosphoglycerol (n-C18:0) [periplasm] => 2-Acyl-sn-glycero-3-phosphoglycerol (n-C18:0) [cytosol]. 2-Acyl-sn-glycero-3-phosphoglycerol (n-C18:0) transporter via facilitated diffusion (periplasm), encoded by WP_073353595.1.
- 2-Acyl-sn-glycero-3-phosphoglycerol (n-C18:1) [periplasm] => 2-Acyl-sn-glycero-3-phosphoglycerol (n-C18:1) [cytosol]. 2-Acyl-sn-glycero-3-phosphoglycerol (n-C18:1) transporter via facilitated diffusion (periplasm), encoded by WP_073353595.1.
- H+ [periplasm] + 3,4-Dihydroxybenzoate [periplasm] <=> H+ [cytosol] + 3,4-Dihydroxybenzoate [cytosol]. 3,4DHBZ1t LPAREN pp RPAREN, encoded by WP_073353966.1.
- 3,4-Dihydroxy-trans-cinnamate [periplasm] <=> 3,4-Dihydroxy-trans-cinnamate [cytosol]. DHCINM transport via diffusion   periplasm, no gene assigned.
- H+ [periplasm] + 3-Methylbutanoic acid [periplasm] => H+ [cytosol] + 3-Methylbutanoic acid [cytosol]. H+/Isovalerate symport (periplasm), no gene assigned.
- H+ [periplasm] + 4-Hydroxyphenylacetate [periplasm] => H+ [cytosol] + 4-Hydroxyphenylacetate [cytosol]. 4 hydroxyphenylacetate transport in via proton symport periplasm, encoded by WP_073356054.1.
- 4-Aminobutanoate [periplasm] + H+ [periplasm] => 4-Aminobutanoate [cytosol] + H+ [cytosol]. 4-aminobutyrate transport in via proton symport (periplasm), encoded by WP_073353772.1.
- Acetate [periplasm] + H+ [periplasm] <=> Acetate [cytosol] + H+ [cytosol]. Acetate reversible transport via proton symport (periplasm), encoded by WP_073353204.1.
- Acetate [periplasm] + Sodium [periplasm] <=> Acetate [cytosol] + Sodium [cytosol]. Na+/Acetate symport (periplasm), encoded by WP_073354146.1.
- Adenine [periplasm] + H+ [periplasm] <=> Adenine [cytosol] + H+ [cytosol]. Adenine transport via proton symport (reversible) (periplasm), encoded by WP_073355876.1.
- ATP [cytosol] + H2O [cytosol] + D-Alanyl-D-alanine [periplasm] => ADP [cytosol] + D-Alanyl-D-alanine [cytosol] + H+ [cytosol] + Phosphate [cytosol]. D-alanyl-D-alanine (DalaDala) transport via ABC system (periplasm), no gene assigned.
- ATP [cytosol] + H2O [cytosol] + L-Aspartate [periplasm] => ADP [cytosol] + L-Aspartate [cytosol] + H+ [cytosol] + Phosphate [cytosol]. L-aspartate transport via ABC system (periplasm) (EC 3.6.3.21), encoded by WP_073356772.1 and WP_073356773.1 and WP_073356774.1 and WP_073356775.1.
- L-Aspartate [periplasm] + 2 H+ [periplasm] => L-Aspartate [cytosol] + 2 H+ [cytosol]. Aspartate transport via proton symport (2 H) (periplasm), encoded by WP_073353204.1.
- ATP [cytosol] + H2O [cytosol] + Butanesulfonate [periplasm] => ADP [cytosol] + Butanesulfonate [cytosol] + H+ [cytosol] + Phosphate [cytosol]. Butanesulfonate transport via ABC system (periplasm), encoded by WP_073357029.1 and WP_073357030.1 and WP_084522808.1.
- Butyrate (n-C4:0) [periplasm] + H+ [periplasm] <=> Butyrate (n-C4:0) [cytosol] + H+ [cytosol]. Butyrate transport via proton symport, reversible (periplasm), no gene assigned.
- H+ [periplasm] + Benzoate [periplasm] => H+ [cytosol] + Benzoate [cytosol]. Benzoate transport in via proton symport (periplasm), encoded by WP_073353204.1 or WP_073356099.1.
- ATP [cytosol] + H2O [cytosol] + Calcium [periplasm] => ADP [cytosol] + Calcium [cytosol] + H+ [cytosol] + Phosphate [cytosol]. Calcium transport via ABC system (periplasm) (EC 3.6.3.8), encoded by WP_084522786.1.
- Catechol [periplasm] <=> Catechol [cytosol]. Catechol transport via diffusion   periplasm, no gene assigned.
- CO2 [periplasm] <=> CO2 [cytosol]. CO2 transporter via diffusion (periplasm), spontaneous (no gene).
- Coniferol [periplasm] <=> Coniferol [cytosol]. Conyferyl alcohol transport via diffusion   periplasm, no gene assigned.
- ATP [cytosol] + H2O [cytosol] + L-Carnitine [periplasm] => ADP [cytosol] + L-Carnitine [cytosol] + H+ [cytosol] + Phosphate [cytosol]. L-carnitine transport via ABC system (periplasm), encoded by WP_073354499.1 and WP_073354501.1 and WP_073354672.1.
- L-Carnitine [periplasm] + H+ [periplasm] <=> L-Carnitine [cytosol] + H+ [cytosol]. L-carnitine outward transport (H+ antiport), no gene assigned.
- ATP [cytosol] + H2O [cytosol] + D-Carnitine [periplasm] => ADP [cytosol] + D-Carnitine [cytosol] + H+ [cytosol] + Phosphate [cytosol]. D-carnitine transport via ABC system (periplasm), encoded by WP_073354499.1 and WP_073354501.1 and WP_073354672.1.
- D-Carnitine [periplasm] + H+ [periplasm] <=> D-Carnitine [cytosol] + H+ [cytosol]. D-carnitine outward transport (H+ antiport), no gene assigned.
- ATP [cytosol] + H2O [cytosol] + Chromate [periplasm] => ADP [cytosol] + H+ [cytosol] + Phosphate [cytosol] + Chromate [cytosol]. Chromate transport via ABC system (periplasm), encoded by WP_073356509.1 and WP_073356846.1 and WP_073356848.1 and WP_084523138.1.
- ATP [cytosol] + H2O [cytosol] + Crotonobetaine [periplasm] => ADP [cytosol] + Crotonobetaine [cytosol] + H+ [cytosol] + Phosphate [cytosol]. Crotonobetaine transport via ABC system (periplasm), encoded by WP_073354499.1 and WP_073354501.1 and WP_073354672.1.
- Crotonobetaine [periplasm] + H+ [periplasm] <=> Crotonobetaine [cytosol] + H+ [cytosol]. Cronobetaine outward transport (H+ antiport), no gene assigned.
- D-Alanine [periplasm] + H+ [periplasm] => D-Alanine [cytosol] + H+ [cytosol]. D-alanine transport in via proton symport (periplasm), no gene assigned.
- H+ [periplasm] + D-Lactate [periplasm] <=> H+ [cytosol] + D-Lactate [cytosol]. D-lactate transport via proton symport (periplasm), encoded by WP_073353336.1.
- H+ [periplasm] + D-Serine [periplasm] => H+ [cytosol] + D-Serine [cytosol]. D-serine transport in via proton symport (periplasm), no gene assigned.
- ATP [cytosol] + H2O [cytosol] + Ethanesulfonate [periplasm] => ADP [cytosol] + Ethanesulfonate [cytosol] + H+ [cytosol] + Phosphate [cytosol]. Ethanesulfonate transport via ABC system (periplasm), encoded by (WP_073357029.1 and WP_073357030.1 and WP_073357032.1) or (WP_073357029.1 and WP_073357030.1 and WP_084522808.1).
- Ethanol [periplasm] <=> Ethanol [cytosol]. Ethanol reversible transport via diffusion (periplasm), spontaneous (no gene).
- GTP [cytosol] + H2O [cytosol] + Fe2+ [periplasm] => Fe2+ [cytosol] + GDP [cytosol] + H+ [cytosol] + Phosphate [cytosol]. Iron (II) transport via ABC system (GTP) (periplasm), encoded by WP_084522592.1.
- GTP [cytosol] + H2O [cytosol] + Fe3+ [periplasm] => Fe3+ [cytosol] + GDP [cytosol] + H+ [cytosol] + Phosphate [cytosol]. Iron (III) transport via ABC system (GTP) (periplasm), encoded by WP_084522592.1.
- ATP [cytosol] + Enterochelin [cytosol] + H2O [cytosol] => ADP [cytosol] + H+ [cytosol] + Phosphate [cytosol] + Enterochelin [periplasm]. Enterochelin transport2 via ABC system periplasm, encoded by WP_073354837.1.
- Enterochelin [cytosol] + H+ [periplasm] => H+ [cytosol] + Enterochelin [periplasm]. Enterochelin transport (secretion), encoded by WP_073355917.1.
- Fumarate [periplasm] + 2 H+ [periplasm] => Fumarate [cytosol] + 2 H+ [cytosol]. Fumarate transport via proton symport (2 H) (periplasm), encoded by WP_073353204.1.
- D-Glucuronate [periplasm] + H+ [periplasm] <=> D-Glucuronate [cytosol] + H+ [cytosol]. D-glucuronate transport via proton symport, reversible (periplasm), no gene assigned.
- ATP [cytosol] + H2O [cytosol] + L-Glutamate [periplasm] => ADP [cytosol] + L-Glutamate [cytosol] + H+ [cytosol] + Phosphate [cytosol]. L-glutamate transport via ABC system (periplasm) (EC 3.6.3.21), encoded by WP_073356772.1 and WP_073356773.1 and WP_073356774.1 and WP_073356775.1.
- L-Glutamate [periplasm] + H+ [periplasm] <=> L-Glutamate [cytosol] + H+ [cytosol]. L-glutamate transport via proton symport, reversible (periplasm), no gene assigned.
- L-Glutamate [periplasm] + Sodium [periplasm] => L-Glutamate [cytosol] + Sodium [cytosol]. Na+/glutamate symport (periplasm), encoded by WP_073356596.1.
- Glycolate [periplasm] + H+ [periplasm] <=> Glycolate [cytosol] + H+ [cytosol]. Glycolate transport via proton symport, reversible (periplasm), encoded by WP_073353336.1.
- Glycolate [periplasm] + Sodium [periplasm] => Glycolate [cytosol] + Sodium [cytosol]. Glycolate transport via sodium symport (periplasm), encoded by WP_073354146.1.
- Glycerol [cytosol] <=> Glycerol [periplasm]. Glycerol transport via channel (periplasm), spontaneous (no gene).
- Guanine [periplasm] <=> Guanine [cytosol]. Guanine transport via diffusion (periplasm), no gene assigned.
- H2O [periplasm] <=> H2O [cytosol]. H2O transport via diffusion (periplasm), spontaneous (no gene).
- H2 [periplasm] <=> H2 [cytosol]. Hydrogen transport diffusion (periplasm), spontaneous (no gene).
- 3-hydroxycinnamic acid [periplasm] + H+ [periplasm] <=> 3-hydroxycinnamic acid [cytosol] + H+ [cytosol]. 3-hydroxycinnamic acid transport via proton symport, reversible (periplasm), encoded by WP_073355751.1.
- H+ [periplasm] + Hexanoate (n-C6:0) [periplasm] <=> H+ [cytosol] + Hexanoate (n-C6:0) [cytosol]. Hexanoate transport via proton symport, reversible (periplasm), no gene assigned.
- 3-(3-hydroxy-phenyl)propionate [periplasm] + H+ [periplasm] <=> 3-(3-hydroxy-phenyl)propionate [cytosol] + H+ [cytosol]. 3-(3-hydroxyphenyl)propionate transport via proton symport, reversible (periplasm), encoded by WP_073355751.1.
- Hypoxanthine [periplasm] <=> Hypoxanthine [cytosol]. Hypoxanthine transport (periplasm), no gene assigned.
- ATP [cytosol] + H2O [cytosol] + L-Isoleucine [periplasm] => ADP [cytosol] + H+ [cytosol] + L-Isoleucine [cytosol] + Phosphate [cytosol]. L-isoleucine transport via ABC system (periplasm), encoded by (WP_073353441.1 and WP_073353447.1 and WP_073353449.1 and WP_073353452.1 and WP_073355976.1) or (WP_073356556.1 and WP_073356621.1 and WP_073356622.1 and WP_073356624.1 and WP_073356626.1) or (WP_073356621.1 and WP_073356622.1 and WP_073356623.1 and WP_073356624.1 and WP_073356626.1).
- H+ [cytosol] + Indole [cytosol] => H+ [periplasm] + Indole [periplasm]. Indole transport via proton symport, irreversible (periplasm), encoded by WP_073357012.1 or (WP_073356991.1 and WP_073357012.1) or (WP_073356180.1 and WP_073356991.1 and WP_073357012.1).
- ATP [cytosol] + H2O [cytosol] + Isethionic acid [periplasm] => ADP [cytosol] + H+ [cytosol] + Isethionic acid [cytosol] + Phosphate [cytosol]. Isethionate transport via ABC system (periplasm), encoded by (WP_073357029.1 and WP_073357030.1 and WP_073357032.1) or (WP_073357029.1 and WP_073357030.1 and WP_084522808.1).
- ATP [cytosol] + H2O [cytosol] + KDO(2)-lipid IV(A) [cytosol] => ADP [cytosol] + H+ [cytosol] + Phosphate [cytosol] + KDO(2)-lipid IV(A) [periplasm]. KDO(2)-lipid IV A transport via ABC system (periplasm), encoded by WP_073356333.1 or WP_073356519.1.
- ATP [cytosol] + H2O [cytosol] + L-Leucine [periplasm] => ADP [cytosol] + H+ [cytosol] + L-Leucine [cytosol] + Phosphate [cytosol]. L-leucine transport via ABC system (periplasm), encoded by (WP_073356621.1 and WP_073356622.1 and WP_073356623.1 and WP_073356624.1) or (WP_073353441.1 and WP_073353447.1 and WP_073353449.1 and WP_073353452.1 and WP_073355976.1) or (WP_073356556.1 and WP_073356621.1 and WP_073356622.1 and WP_073356624.1 and WP_073356626.1) or (WP_073356621.1 and WP_073356622.1 and WP_073356623.1 and WP_073356624.1 and WP_073356626.1).
- H+ [periplasm] + L-Lactate [periplasm] <=> H+ [cytosol] + L-Lactate [cytosol]. L-lactate reversible transport via proton symport (periplasm), encoded by WP_073353336.1.
- L-Lysine [cytosol] + H+ [periplasm] => H+ [cytosol] + L-Lysine [periplasm]. L-lysine transport out via proton antiport (cytoplasm to periplasm), encoded by WP_073356684.1.
- 2 H+ [periplasm] + D-Malate [periplasm] => 2 H+ [cytosol] + D-Malate [cytosol]. D-Malate transport via proton symport (2 H) (periplasm), encoded by WP_073353204.1.
- 2 H+ [periplasm] + L-Malate [periplasm] => 2 H+ [cytosol] + L-Malate [cytosol]. Malate transport via proton symport (2 H) (periplasm), encoded by WP_073353204.1.
- Methanol [periplasm] <=> Methanol [cytosol]. Methanol reversible transport via diffusion (periplasm), spontaneous (no gene).
- ATP [cytosol] + H2O [cytosol] + Methanesulfonate [periplasm] => ADP [cytosol] + H+ [cytosol] + Methanesulfonate [cytosol] + Phosphate [cytosol]. Methanesulfonate transport via ABC system (periplasm), encoded by (WP_073357029.1 and WP_073357030.1 and WP_073357032.1) or (WP_073357029.1 and WP_073357030.1 and WP_084522808.1).
- Nitrogen [periplasm] <=> Nitrogen [cytosol]. Nitrogen exchange, diffusion (periplasm), no gene assigned.
- 2 H+ [periplasm] + Oxaloacetate [periplasm] => 2 H+ [cytosol] + Oxaloacetate [cytosol]. Oxaloacetate transport via proton symport 2 H  periplasm, encoded by WP_073353204.1.
- 2 H+ [periplasm] + Orotate [periplasm] => 2 H+ [cytosol] + Orotate [cytosol]. Orotate transport via proton symport (2 H) (periplasm), encoded by WP_073353204.1.
- Formate [cytosol] + Oxalate [periplasm] <=> Oxalate [cytosol] + Formate [periplasm]. Oxalate:Formate antiporter (periplasm), encoded by WP_084522565.1.
- ATP [cytosol] + H2O [cytosol] + 1,2-didodecanoyl-sn-glycerol 3-phosphate [cytosol] => ADP [cytosol] + H+ [cytosol] + Phosphate [cytosol] + 1,2-didodecanoyl-sn-glycerol 3-phosphate [periplasm]. Phosphatidate transport via ABC system (n-C12:0, periplasm), encoded by WP_073356333.1 or WP_073356519.1.
- ATP [cytosol] + H2O [cytosol] + 1,2-ditetradecanoyl-sn-glycerol 3-phosphate [cytosol] => ADP [cytosol] + H+ [cytosol] + Phosphate [cytosol] + 1,2-ditetradecanoyl-sn-glycerol 3-phosphate [periplasm]. Phosphatidate transport via ABC system (n-C14:0, periplasm), encoded by WP_073356333.1 or WP_073356519.1.
- ATP [cytosol] + H2O [cytosol] + 1,2-ditetradec-7-enoyl-sn-glycerol 3-phosphate [cytosol] => ADP [cytosol] + H+ [cytosol] + Phosphate [cytosol] + 1,2-ditetradec-7-enoyl-sn-glycerol 3-phosphate [periplasm]. Phosphatidate transport via ABC system (n-C14:1, periplasm), encoded by WP_073356333.1 or WP_073356519.1.
- ATP [cytosol] + H2O [cytosol] + 1,2-dihexadecanoyl-sn-glycerol 3-phosphate [cytosol] => ADP [cytosol] + H+ [cytosol] + Phosphate [cytosol] + 1,2-dihexadecanoyl-sn-glycerol 3-phosphate [periplasm]. Phosphatidate transport via ABC system (n-C16:0, periplasm), encoded by WP_073356333.1 or WP_073356519.1.
- ATP [cytosol] + H2O [cytosol] + 1,2-dihexadec-9-enoyl-sn-glycerol 3-phosphate [cytosol] => ADP [cytosol] + H+ [cytosol] + Phosphate [cytosol] + 1,2-dihexadec-9-enoyl-sn-glycerol 3-phosphate [periplasm]. Phosphatidate transport via ABC system (n-C16:1, periplasm), encoded by WP_073356333.1 or WP_073356519.1.
- ATP [cytosol] + H2O [cytosol] + 1,2-dioctadecanoyl-sn-glycerol 3-phosphate [cytosol] => ADP [cytosol] + H+ [cytosol] + Phosphate [cytosol] + 1,2-dioctadecanoyl-sn-glycerol 3-phosphate [periplasm]. Phosphatidate transport via ABC system (n-C18:0, periplasm), encoded by WP_073356333.1 or WP_073356519.1.
- ATP [cytosol] + H2O [cytosol] + 1,2-dioctadec-11-enoyl-sn-glycerol 3-phosphate [cytosol] => ADP [cytosol] + H+ [cytosol] + Phosphate [cytosol] + 1,2-dioctadec-11-enoyl-sn-glycerol 3-phosphate [periplasm]. Phosphatidate transport via ABC system (n-C18:1, periplasm), encoded by WP_073356333.1 or WP_073356519.1.
- Sodium [periplasm] + Phenylacetic acid [periplasm] <=> Sodium [cytosol] + Phenylacetic acid [cytosol]. Phenylacetic acid transport via sodium symport MSF, encoded by WP_073354146.1.
- ATP [cytosol] + H2O [cytosol] + Phosphatidylethanolamine (didodecanoyl, n-C12:0) [cytosol] => ADP [cytosol] + H+ [cytosol] + Phosphate [cytosol] + Phosphatidylethanolamine (didodecanoyl, n-C12:0) [periplasm]. Phosphatidylethanolamine transport via ABC system (n-C12:0, periplasm), encoded by WP_073356333.1 or WP_073356519.1.
- ATP [cytosol] + H2O [cytosol] + Phosphatidylethanolamine (ditetradecanoyl, n-C14:0) [cytosol] => ADP [cytosol] + H+ [cytosol] + Phosphate [cytosol] + Phosphatidylethanolamine (ditetradecanoyl, n-C14:0) [periplasm]. Phosphatidylethanolamine transport via ABC system (n-C14:0, periplasm), encoded by WP_073356333.1 or WP_073356519.1.
- ATP [cytosol] + H2O [cytosol] + Phosphatidylethanolamine (ditetradec-7-enoyl, n-C14:1) [cytosol] => ADP [cytosol] + H+ [cytosol] + Phosphate [cytosol] + Phosphatidylethanolamine (ditetradec-7-enoyl, n-C14:1) [periplasm]. Phosphatidylethanolamine transport via ABC system (n-C14:1, periplasm), encoded by WP_073356333.1 or WP_073356519.1.
- ATP [cytosol] + H2O [cytosol] + Phosphatidylethanolamine (dihexadecanoyl, n-C16:0) [cytosol] => ADP [cytosol] + H+ [cytosol] + Phosphate [cytosol] + Phosphatidylethanolamine (dihexadecanoyl, n-C16:0) [periplasm]. Phosphatidylethanolamine transport via ABC system (n-C16:0, periplasm), encoded by WP_073356333.1 or WP_073356519.1.
- ATP [cytosol] + H2O [cytosol] + Phosphatidylethanolamine (dihexadec-9enoyl, n-C16:1) [cytosol] => ADP [cytosol] + H+ [cytosol] + Phosphate [cytosol] + Phosphatidylethanolamine (dihexadec-9enoyl, n-C16:1) [periplasm]. Phosphatidylethanolamine transport via ABC system (n-C16:1, periplasm), encoded by WP_073356333.1 or WP_073356519.1.
- ATP [cytosol] + H2O [cytosol] + Phosphatidylethanolamine (dioctadecanoyl, n-C18:0) [cytosol] => ADP [cytosol] + H+ [cytosol] + Phosphate [cytosol] + Phosphatidylethanolamine (dioctadecanoyl, n-C18:0) [periplasm]. Phosphatidylethanolamine transport via ABC system (n-C18:0, periplasm), encoded by WP_073356333.1 or WP_073356519.1.
- ATP [cytosol] + H2O [cytosol] + Phosphatidylethanolamine (dioctadec-11-enoyl, n-C18:1) [cytosol] => ADP [cytosol] + H+ [cytosol] + Phosphate [cytosol] + Phosphatidylethanolamine (dioctadec-11-enoyl, n-C18:1) [periplasm]. Phosphatidylethanolamine transport via ABC system (n-C18:1, periplasm), encoded by WP_073356333.1 or WP_073356519.1.
- ATP [cytosol] + H2O [cytosol] + Phosphatidylglycerol (didodecanoyl, n-C12:0) [cytosol] => ADP [cytosol] + H+ [cytosol] + Phosphate [cytosol] + Phosphatidylglycerol (didodecanoyl, n-C12:0) [periplasm]. Phosphatidylglycerol transport via ABC system (n-C12:0, periplasm), encoded by WP_073356333.1 or WP_073356519.1.
- ATP [cytosol] + H2O [cytosol] + Phosphatidylglycerol (ditetradecanoyl, n-C14:0) [cytosol] => ADP [cytosol] + H+ [cytosol] + Phosphate [cytosol] + Phosphatidylglycerol (ditetradecanoyl, n-C14:0) [periplasm]. Phosphatidylglycerol transport via ABC system (n-C14:0, periplasm), encoded by WP_073356333.1 or WP_073356519.1.
- ATP [cytosol] + H2O [cytosol] + Phosphatidylglycerol (ditetradec-7-enoyl, n-C14:1) [cytosol] => ADP [cytosol] + H+ [cytosol] + Phosphate [cytosol] + Phosphatidylglycerol (ditetradec-7-enoyl, n-C14:1) [periplasm]. Phosphatidylglycerol transport via ABC system (n-C14:1, periplasm), encoded by WP_073356333.1 or WP_073356519.1.
- ATP [cytosol] + H2O [cytosol] + Phosphatidylglycerol (dihexadecanoyl, n-C16:0) [cytosol] => ADP [cytosol] + H+ [cytosol] + Phosphate [cytosol] + Phosphatidylglycerol (dihexadecanoyl, n-C16:0) [periplasm]. Phosphatidylglycerol transport via ABC system (n-C16:0, periplasm), encoded by WP_073356333.1 or WP_073356519.1.
- ATP [cytosol] + H2O [cytosol] + Phosphatidylglycerol (dihexadec-9-enoyl, n-C16:1) [cytosol] => ADP [cytosol] + H+ [cytosol] + Phosphate [cytosol] + Phosphatidylglycerol (dihexadec-9-enoyl, n-C16:1) [periplasm]. Phosphatidylglycerol transport via ABC system (n-C16:1, periplasm), encoded by WP_073356333.1 or WP_073356519.1.
- ATP [cytosol] + H2O [cytosol] + Phosphatidylglycerol (dioctadecanoyl, n-C18:0) [cytosol] => ADP [cytosol] + H+ [cytosol] + Phosphate [cytosol] + Phosphatidylglycerol (dioctadecanoyl, n-C18:0) [periplasm]. Phosphatidylglycerol transport via ABC system (n-C18:0, periplasm), encoded by WP_073356333.1 or WP_073356519.1.
- ATP [cytosol] + H2O [cytosol] + Phosphatidylglycerol (dioctadec-11-enoyl, n-C18:1) [cytosol] => ADP [cytosol] + H+ [cytosol] + Phosphate [cytosol] + Phosphatidylglycerol (dioctadec-11-enoyl, n-C18:1) [periplasm]. Phosphatidylglycerol transport via ABC system (n-C18:1, periplasm), encoded by WP_073356333.1 or WP_073356519.1.
- ATP [cytosol] + H2O [cytosol] + Phosphatidylglycerophosphate (didodecanoyl, n-C12:0) [cytosol] => ADP [cytosol] + H+ [cytosol] + Phosphate [cytosol] + Phosphatidylglycerophosphate (didodecanoyl, n-C12:0) [periplasm]. Phosphatidylglycerophosphate transport via ABC system (n-C12:0, periplasm), encoded by WP_073356333.1 or WP_073356519.1.
- ATP [cytosol] + H2O [cytosol] + Phosphatidylglycerophosphate (ditetradecanoyl, n-C14:0) [cytosol] => ADP [cytosol] + H+ [cytosol] + Phosphate [cytosol] + Phosphatidylglycerophosphate (ditetradecanoyl, n-C14:0) [periplasm]. Phosphatidylglycerophosphate transport via ABC system (n-C14:0, periplasm), encoded by WP_073356333.1 or WP_073356519.1.
- ATP [cytosol] + H2O [cytosol] + Phosphatidylglycerophosphate (ditetradec-7-enoyl, n-C14:1) [cytosol] => ADP [cytosol] + H+ [cytosol] + Phosphate [cytosol] + Phosphatidylglycerophosphate (ditetradec-7-enoyl, n-C14:1) [periplasm]. Phosphatidylglycerophosphate transport via ABC system (n-C14:1, periplasm), encoded by WP_073356333.1 or WP_073356519.1.
- ATP [cytosol] + H2O [cytosol] + Phosphatidylglycerophosphate (dihexadecanoyl, n-C16:0) [cytosol] => ADP [cytosol] + H+ [cytosol] + Phosphate [cytosol] + Phosphatidylglycerophosphate (dihexadecanoyl, n-C16:0) [periplasm]. Phosphatidylglycerophosphate transport via ABC system (n-C16:0, periplasm), encoded by WP_073356333.1 or WP_073356519.1.
- ATP [cytosol] + H2O [cytosol] + Phosphatidylglycerophosphate (dihexadec-9-enoyl, n-C16:1) [cytosol] => ADP [cytosol] + H+ [cytosol] + Phosphate [cytosol] + Phosphatidylglycerophosphate (dihexadec-9-enoyl, n-C16:1) [periplasm]. Phosphatidylglycerophosphate transport via ABC system (n-C16:1, periplasm), encoded by WP_073356333.1 or WP_073356519.1.
- ATP [cytosol] + H2O [cytosol] + Phosphatidylglycerophosphate (dioctadecanoyl, n-C18:0) [cytosol] => ADP [cytosol] + H+ [cytosol] + Phosphate [cytosol] + Phosphatidylglycerophosphate (dioctadecanoyl, n-C18:0) [periplasm]. Phosphatidylglycerophosphate transport via ABC system (n-C18:0, periplasm), encoded by WP_073356333.1 or WP_073356519.1.
- ATP [cytosol] + H2O [cytosol] + Phosphatidylglycerophosphate (dioctadec-11-enoyl, n-C18:1) [cytosol] => ADP [cytosol] + H+ [cytosol] + Phosphate [cytosol] + Phosphatidylglycerophosphate (dioctadec-11-enoyl, n-C18:1) [periplasm]. Phosphatidylglycerophosphate transport via ABC system (n-C18:1, periplasm), encoded by WP_073356333.1 or WP_073356519.1.
- Sodium [periplasm] + Propionate (n-C3:0) [periplasm] => Sodium [cytosol] + Propionate (n-C3:0) [cytosol]. Na+/Propionate symporter (periplasm), no gene assigned.
- ATP [cytosol] + H2O [cytosol] + L-Proline [periplasm] => ADP [cytosol] + H+ [cytosol] + Phosphate [cytosol] + L-Proline [cytosol]. L-proline transport via ABC system (periplasm), encoded by WP_073354499.1 and WP_073354501.1 and WP_073354672.1.
- H+ [periplasm] + L-Proline [periplasm] <=> H+ [cytosol] + L-Proline [cytosol]. L-proline reversible transport via proton symport (periplasm), no gene assigned.
- ATP [cytosol] + H2O [cytosol] + L-Prolinylglycine [periplasm] => ADP [cytosol] + H+ [cytosol] + Phosphate [cytosol] + L-Prolinylglycine [cytosol]. L-Prolinylglycine (Pro-Gly) transport via ABC system (periplasm), no gene assigned.
- Pyridoxamine [periplasm] => Pyridoxamine [cytosol]. Pyridoxamine import, no gene assigned.
- Sodium [periplasm] + Pyruvate [periplasm] => Sodium [cytosol] + Pyruvate [cytosol]. Pyruvate transport via sodium symport, no gene assigned.
- ATP [cytosol] + H2O [cytosol] + Salmochelin-S4 [cytosol] => ADP [cytosol] + H+ [cytosol] + Phosphate [cytosol] + Salmochelin-S4 [periplasm]. Salmochelin S4 transport via ABC system periplasm, encoded by WP_073354837.1.
- ATP [cytosol] + H2O [cytosol] + Sulfite [periplasm] => ADP [cytosol] + H+ [cytosol] + Phosphate [cytosol] + Sulfite [cytosol]. Sulfite transport via ABC system (periplasm), encoded by WP_073356509.1 and WP_073356846.1 and WP_073356848.1 and WP_084523138.1.
- Spermidine [cytosol] + H+ [periplasm] => H+ [cytosol] + Spermidine [periplasm]. Spermidine transport out via proton antiport (periplasm), encoded by WP_073356043.1 and WP_084523025.1.
- ATP [cytosol] + H2O [cytosol] + Sulfoacetate [periplasm] => ADP [cytosol] + H+ [cytosol] + Phosphate [cytosol] + Sulfoacetate [cytosol]. Sulfoacetate transport via ABC system (periplasm), encoded by WP_073357029.1 and WP_073357030.1 and WP_084522808.1.
- Trans 4 Hydroxycinnamate [periplasm] <=> Trans 4 Hydroxycinnamate [cytosol]. T4HCINNM transport via diffusion  periplasm, no gene assigned.
- ATP [cytosol] + H2O [cytosol] + Taurine [periplasm] => ADP [cytosol] + H+ [cytosol] + Phosphate [cytosol] + Taurine [cytosol]. Taurine transport via ABC system (periplasm) (EC 3.6.3.36), encoded by WP_073357029.1 and WP_073357030.1 and WP_073357032.1.
- Toluene [periplasm] <=> Toluene [cytosol]. Toluene transport via diffusion, no gene assigned.
- H+ [periplasm] + 4-Hydroxybenzoate [periplasm] <=> 4-Hydroxybenzoate [cytosol] + H+ [cytosol]. UHBZ1t LPAREN pp RPAREN, encoded by WP_073353966.1.
- H+ [periplasm] + Uracil [periplasm] => H+ [cytosol] + Uracil [cytosol]. Uracil transport in via proton symport (periplasm), encoded by WP_073354630.1.
- ATP [cytosol] + H2O [cytosol] + L-Valine [periplasm] => ADP [cytosol] + H+ [cytosol] + Phosphate [cytosol] + L-Valine [cytosol]. L-valine transport via ABC system (periplasm), encoded by (WP_073353441.1 and WP_073353447.1 and WP_073353449.1 and WP_073353452.1 and WP_073355976.1) or (WP_073356556.1 and WP_073356621.1 and WP_073356622.1 and WP_073356624.1 and WP_073356626.1) or (WP_073356621.1 and WP_073356622.1 and WP_073356623.1 and WP_073356624.1 and WP_073356626.1).
- L-Arabinose [periplasm] + H+ [periplasm] <=> L-Arabinose [cytosol] + H+ [cytosol]. L-arabinose transport via proton symport (periplasm), no gene assigned.
- L-Arabinose [cytosol] + H+ [periplasm] => H+ [cytosol] + L-Arabinose [periplasm]. L-arabinose transport via proton antiport (periplasm), encoded by WP_073354018.1.
- ATP [cytosol] + L-Cysteine [cytosol] + H2O [cytosol] => ADP [cytosol] + H+ [cytosol] + Phosphate [cytosol] + L-Cysteine [periplasm]. L-cysteine export via ABC system (cytoplasm to periplasm) (EC 3.6.3.21), encoded by (WP_073356088.1 and WP_073356108.1) or (WP_073356088.1 and WP_084522814.1).
- ATP [cytosol] + H2O [cytosol] + L-Cysteine [periplasm] => ADP [cytosol] + L-Cysteine [cytosol] + H+ [cytosol] + Phosphate [cytosol]. L-cysteine uptake via ABC system (periplasm) (EC 3.6.3.21), encoded by WP_073354650.1 and WP_073355317.1 and WP_073355378.1.
- L-Cysteine [cytosol] => L-Cysteine [periplasm]. L-cysteine export via facilitated transport, encoded by WP_073355480.1 or WP_084522984.1.
- H+ [periplasm] + D Arabinose [periplasm] => H+ [cytosol] + D Arabinose [cytosol]. D-arabinose transport via proton symport (periplasm), no gene assigned.
- H+ [periplasm] + D Arabinose [cytosol] => H+ [cytosol] + D Arabinose [periplasm]. D-arabinose transport via proton antiport (periplasm), encoded by WP_073354018.1.
- ATP [cytosol] + Reduced glutathione [cytosol] + H2O [cytosol] => ADP [cytosol] + H+ [cytosol] + Phosphate [cytosol] + Reduced glutathione [periplasm]. Glutathione export via ABC system (cytoplasm to periplasm), encoded by (WP_073356088.1 and WP_073356108.1) or (WP_073356088.1 and WP_084522814.1).
- ATP [cytosol] + H2O [cytosol] + Reduced glutathione [periplasm] => ADP [cytosol] + Reduced glutathione [cytosol] + H+ [cytosol] + Phosphate [cytosol]. Reduced glutathione via ABC system (periplasm), encoded by (WP_073353428.1 and WP_073353431.1 and WP_073353433.1 and WP_084522859.1) or (WP_073353431.1 and WP_073357070.1 and WP_084522859.1 and WP_084522905.1) or (WP_073355466.1 and WP_073357070.1 and WP_084522859.1 and WP_084522905.1).
- Lactose [cytosol] + H+ [periplasm] => H+ [cytosol] + Lactose [periplasm]. Lactose transport via proton aniport (periplasm), encoded by WP_073354018.1.
- H+ [periplasm] + Lactose [periplasm] <=> H+ [cytosol] + Lactose [cytosol]. Lactose transport via proton symport (periplasm), no gene assigned.
- H+ [periplasm] + Melibiose [periplasm] => H+ [cytosol] + Melibiose [cytosol]. Melibiose transport in via symport (periplasm), no gene assigned.
- Melibiose [cytosol] + H+ [periplasm] => H+ [cytosol] + Melibiose [periplasm]. Melibiose transport in via antiport (periplasm), encoded by WP_073354018.1.
- 2 H+ [periplasm] + Succinate [periplasm] => 2 H+ [cytosol] + Succinate [cytosol]. Succinate transport via proton symport (2 H) (periplasm), encoded by WP_073353204.1.
- Succinate [cytosol] + H+ [periplasm] => H+ [cytosol] + Succinate [periplasm]. Succinate transport out via proton antiport (periplasm), no gene assigned.
- ATP [cytosol] + H2O [cytosol] + L-Threonine [periplasm] => ADP [cytosol] + H+ [cytosol] + Phosphate [cytosol] + L-Threonine [cytosol]. L-threonine transport via ABC system (periplasm), encoded by (WP_073356556.1 and WP_073356621.1 and WP_073356622.1 and WP_073356624.1 and WP_073356626.1) or (WP_073356621.1 and WP_073356622.1 and WP_073356623.1 and WP_073356624.1 and WP_073356626.1).
- L-Threonine [cytosol] + H+ [periplasm] => H+ [cytosol] + L-Threonine [periplasm]. L-threonine efflux transport via proton antiport (periplasm), encoded by WP_073355897.1 or WP_073356712.1.

Genes: WP_073353595.1, WP_073353966.1, WP_073356054.1, WP_073353772.1, WP_073353204.1, WP_073354146.1, WP_073355876.1, WP_073354018.1, WP_073356772.1, WP_073356773.1, WP_073356774.1, WP_073356775.1, WP_073357029.1, WP_073357030.1, WP_084522808.1, WP_073356099.1, WP_084522786.1, WP_073354499.1, WP_073354501.1, WP_073354672.1, WP_073356509.1, WP_073356846.1, WP_073356848.1, WP_084523138.1, WP_073356088.1, WP_073356108.1, WP_084522814.1, WP_073354650.1, WP_073355317.1, WP_073355378.1, WP_073355480.1, WP_084522984.1, WP_073353336.1, WP_073357032.1, WP_084522592.1, WP_073354837.1, WP_073355917.1, WP_073356596.1, WP_073353428.1, WP_073353431.1, WP_073353433.1, WP_084522859.1, WP_073357070.1, WP_084522905.1, WP_073355466.1, WP_073355751.1, WP_073353441.1, WP_073353447.1, WP_073353449.1, WP_073353452.1, WP_073355976.1, WP_073356556.1, WP_073356621.1, WP_073356622.1, WP_073356624.1, WP_073356626.1, WP_073356623.1, WP_073357012.1, WP_073356991.1, WP_073356180.1, WP_073356333.1, WP_073356519.1, WP_073356684.1, WP_084522565.1, WP_073356043.1, WP_084523025.1, WP_073355897.1, WP_073356712.1, WP_073354630.1